DNA damage response > homologous recombination repair (HR) > DNA resection MRE11-RAD50-NBS1 (MRN) complex > component RAD50
Aegilops tauschii, MapMan bin assignment (PLAZA 5.0)

Identifier: 14.3.3.2
Parent bin: DNA damage response > homologous recombination repair (HR) > DNA resection MRE11-RAD50-NBS1 (MRN) complex

Genes assigned to this bin (2):
- AET2Gv20721000
- AET5Gv20219500
